Acetyl-CoA biosynthesis in Metamycoplasma hyosynoviae

Class: Metabolic intermediate biosynthesis. Proteins placed by automatic annotation (unreviewed entries).

Sub-pathway: acetyl-CoA from acetate
Step 1 of 2: acetate kinase (EC 2.7.2.1). Genes: ackA (MHSN_01555, A0A4P1QGC8)
  acetate + ATP = acetyl phosphate + ADP [RHEA:11352]
